Proline biosynthesis in Halosimplex rubrum R27

Genome GCF_013415885.1 (Euryarchaeota); 1 of 4 orthologous groups present.

- OCDMu, Ornithine cyclodeaminase (COG2423; EC 4.3.1.12): HZS55_RS00815 (WP_179909878.1, 333 aa), HZS55_RS03345 (WP_179910335.1, 329 aa)
Not found in this genome: ProB (COG0263), ProA (COG0014), ProC (COG0345)
